# N-Glycan biosynthesis - Apaloderma vittatum (bar-tailed trogon)
KEGG pathway avit00510
Organism: Apaloderma vittatum (bar-tailed trogon) (Eukaryotes > Animals > Birds > other Telluraves)
Genes are placed on KEGG's reference pathway by orthology. The organism may not use every step.
Only part of this genome's gene assignments is listed here.
Class: Metabolism > Glycan biosynthesis and metabolism

N-glycan precursor biosynthesis (module M00055, complete in this genome)
(1) Dolichyl phosphate => N-Acetyl-D-glucosaminyldiphosphodolichol. UDP-N-acetyl-alpha-D-glucosamine + Dolichyl phosphate <=> UMP + N-Acetyl-D-glucosaminyldiphosphodolichol (R05969, EC 2.7.8.15). Catalysed by UDP-N-acetylglucosamine--dolichyl-phosphate N-acetylglucosaminephosphotransferase: DPAGT1 (104268062).
(2) N-Acetyl-D-glucosaminyldiphosphodolichol => N,N'-Chitobiosyldiphosphodolichol. UDP-N-acetyl-D-glucosamine + N-Acetyl-D-glucosaminyldiphosphodolichol <=> UDP + N,N'-Chitobiosyldiphosphodolichol (R05970, EC 2.4.1.141). Catalysed by beta-1,4-N-acetylglucosaminyltransferase: 104271736; beta-1,4-N-acetylglucosaminyltransferase: ALG14 (104269160).
(3) N,N'-Chitobiosyldiphosphodolichol => (GlcNAc)2 (Man)1 (PP-Dol)1. GDP-D-mannose + N,N'-Chitobiosyldiphosphodolichol <=> GDP + G00003 (R05972, EC 2.4.1.142). Catalysed by beta-1,4-mannosyltransferase: 104268026.
(4) (GlcNAc)2 (Man)1 (PP-Dol)1 => (GlcNAc)2 (Man)2 (PP-Dol)1. GDP-D-mannose + G00003 <=> GDP + G00004 (R05973, EC 2.4.1.132). Catalysed by alpha-1,3/alpha-1,6-mannosyltransferase: ALG2 (104267967).
(5) (GlcNAc)2 (Man)2 (PP-Dol)1 => (GlcNAc)2 (Man)3 (PP-Dol)1. GDP-D-mannose + G00004 <=> GDP + G00005 (R06238, EC 2.4.1.257). Catalysed by alpha-1,3/alpha-1,6-mannosyltransferase: ALG2.
(6) (GlcNAc)2 (Man)3 (PP-Dol)1 => (GlcNAc)2 (Man)4 (PP-Dol)1. G00005 + GDP-D-mannose <=> G10526 + GDP (R06127, EC 2.4.1.131). Catalysed by alpha-1,2-mannosyltransferase: ALG11 (104277883).
(7) (GlcNAc)2 (Man)4 (PP-Dol)1 => (GlcNAc)2 (Man)5 (PP-Dol)1. G10526 + GDP-D-mannose <=> G00006 + GDP (R06128, EC 2.4.1.131). Catalysed by alpha-1,2-mannosyltransferase: ALG11.
(8) (GlcNAc)2 (Man)5 (PP-Dol)1 => (GlcNAc)2 (Man)6 (PP-Dol)1. Dolichyl phosphate D-mannose + G00006 <=> Dolichyl phosphate + G10595 (R06258, EC 2.4.1.258). Catalysed by alpha-1,3-mannosyltransferase: ALG3 (104277069).
(9) (GlcNAc)2 (Man)6 (PP-Dol)1 => (GlcNAc)2 (Man)7 (PP-Dol)1. Dolichyl phosphate D-mannose + G10595 <=> Dolichyl phosphate + G10596 (R06259, EC 2.4.1.259). Catalysed by alpha-1,2-mannosyltransferase: ALG9 (104277248).
(10) (GlcNAc)2 (Man)7 (PP-Dol)1 => (GlcNAc)2 (Man)8 (PP-Dol)1. Dolichyl phosphate D-mannose + G10596 <=> Dolichyl phosphate + G10597 (R06260, EC 2.4.1.260). Catalysed by alpha-1,6-mannosyltransferase: ALG12 (104267597).
(11) (GlcNAc)2 (Man)8 (PP-Dol)1 => (GlcNAc)2 (Man)9 (PP-Dol)1. Dolichyl phosphate D-mannose + G10597 <=> Dolichyl phosphate + G00007 (R06261, EC 2.4.1.261). Catalysed by alpha-1,2-mannosyltransferase: ALG9.
(12) From the substrate of step 1: Dolichyl phosphate => Dolichyl beta-D-glucosyl phosphate. UDP-glucose + Dolichyl phosphate <=> UDP + Dolichyl beta-D-glucosyl phosphate (R01005, EC 2.4.1.117). Catalysed by dolichyl-phosphate beta-glucosyltransferase: ALG5 (104272569).
(13) Dolichyl beta-D-glucosyl phosphate + (GlcNAc)2 (Man)9 (PP-Dol)1 => (Glc)1 (GlcNAc)2 (Man)9 (PP-Dol)1. Dolichyl D-glucosyl phosphate + G00007 <=> Dolichyl phosphate + G10598 (R06262, EC 2.4.1.267). Catalysed by alpha-1,3-glucosyltransferase: ALG6 (104273498).
(14) (Glc)1 (GlcNAc)2 (Man)9 (PP-Dol)1 => (Glc)2 (GlcNAc)2 (Man)9 (PP-Dol)1. Dolichyl D-glucosyl phosphate + G10598 <=> Dolichyl phosphate + G10599 (R06263, EC 2.4.1.265). Catalysed by alpha-1,3-glucosyltransferase: ALG8 (104267503).
(15) (Glc)2 (GlcNAc)2 (Man)9 (PP-Dol)1 => (Glc)3 (GlcNAc)2 (Man)9 (PP-Dol)1. Dolichyl D-glucosyl phosphate + G10599 <=> Dolichyl phosphate + G00008 (R06264, EC 2.4.1.256). Catalysed by alpha-1,2-glucosyltransferase: 104274702.

N-glycan biosynthesis, complex type (module M00075, partly present)
(1) (GlcNAc)3 (Man)5 (Asn)1 => (GlcNAc)3 (Man)3 (Asn)1. G00013 + 2 H2O <=> G00014 + 2 alpha-D-Mannose (R05984, EC 3.2.1.114). Catalysed by alpha-mannosidase II: 104279066.
(2) (GlcNAc)3 (Man)3 (Asn)1 => (GlcNAc)4 (Man)3 (Asn)1. UDP-N-acetyl-D-glucosamine + G00014 <=> UDP + G00015 (R05985, EC 2.4.1.143). Catalysed by alpha-1,6-mannosyl-glycoprotein beta-1,2-N-acetylglucosaminyltransferase: MGAT2 (104269239).
(3) (GlcNAc)4 (Man)3 (Asn)1 => (GlcNAc)5 (Man)3 (Asn)1. UDP-N-acetyl-D-glucosamine + G00015 <=> UDP + G00019 (R05986, EC 2.4.1.144). Catalysed by beta-1,4-mannosyl-glycoprotein beta-1,4-N-acetylglucosaminyltransferase: MGAT3 (104274902).
(4) From the product of step 2: (GlcNAc)4 (Man)3 (Asn)1 => (GlcNAc)5 (Man)3 (Asn)1. UDP-N-acetyl-D-glucosamine + G00015 <=> UDP + G00020 (R05987, EC 2.4.1.145). Catalysed by alpha-1,3-mannosylglycoprotein beta-1,4-N-acetylglucosaminyltransferase A/B: MGAT4A (104272178), 104273107, MGAT4B (104273793).
(5) (GlcNAc)5 (Man)3 (Asn)1 => (GlcNAc)6 (Man)3 (Asn)1. UDP-N-acetyl-D-glucosamine + G00020 <=> UDP + G00021 (R05991, EC 2.4.1.155). Catalysed by mannosyl alpha-1,6-glycoprotein beta-1,6-N-acetyl-glucosaminyltransferase, isozyme B: 104278317.
(6) (GlcNAc)6 (Man)3 (Asn)1 => (GlcNAc)7 (Man)3 (Asn)1. UDP-N-acetyl-D-glucosamine + G00021 <=> UDP + G00022 (R05992, EC 2.4.1.201). Catalysed by alpha-1,3-mannosylglycoprotein beta-1,4-N-acetylglucosaminyltransferase C: MGAT4C (104271804), 104277772.
(7) From the product of step 2: (GlcNAc)4 (Man)3 (Asn)1 => Core fucose. Reaction R05988.
(8) Core fucose => (Gal)2 (GlcNAc)4 (LFuc)1 (Man)3 (Asn)1. 2 UDP-D-galactose + Core fucose <=> 2 UDP + G00017 (R05989, EC 2.4.1.38). Catalysed by beta-1,4-galactosyltransferase 1: 104277655; beta-1,4-galactosyltransferase 2: 104279104; beta-1,4-galactosyltransferase 3: B4GALT3 (104278919).
(9) (Gal)2 (GlcNAc)4 (LFuc)1 (Man)3 (Asn)1 => DS 3. 2 CMP-N-acetylneuraminate + G00017 <=> 2 CMP + DS 3 (R05990, EC 2.4.3.1). Catalysed by beta-galactoside alpha-2,6-sialyltransferase (sialyltransferase 1): ST6GAL1 (104274345).

Further reactions
* (GlcNAc)2 (Man)9 (Asn)1 => (GlcNAc)2 (Man)8 (Asn)1. H2O + G00011 <=> D-Mannose + G10694 (R06722, EC 3.2.1.209). Catalysed by endoplasmic reticulum Man9GlcNAc2 1,2-alpha-mannosidase: MAN1B1 (104271161).
* (GlcNAc)2 (Man)8 (Asn)1 => (GlcNAc)2 (Man)5 (Asn)1. G10694 + 3 H2O <=> G00012 + 3 D-Mannose (R12479, EC 3.2.1.113). Catalysed by mannosyl-oligosaccharide alpha-1,2-mannosidase: MAN1C1 (104277310), 104280472.
* (Glc)3 (GlcNAc)2 (Man)9 (PP-Dol)1 + Protein asparagine => Dolichyl diphosphate + (Glc)3 (GlcNAc)2 (Man)9 (Asn)1. Protein asparagine + G00008 <=> Dolichyl diphosphate + G00009 (R05976, EC 2.4.99.18). Catalysed by dolichyl-diphosphooligosaccharide---protein glycosyltransferase: STT3A (104272634), STT3B (104272724); dolichyl-diphosphooligosaccharide---protein glycosyltransferase subunit 1 (ribophorin I): RPN1 (104270019); dolichyl-diphosphooligosaccharide---protein glycosyltransferase subunit 2 (ribophorin II): RPN2 (104279318); dolichyl-diphosphooligosaccharide---protein glycosyltransferase subunit DAD1/OST2: DAD1 (104277094); dolichyl-diphosphooligosaccharide---protein glycosyltransferase subunit DDOST/WBP1: DDOST (104277791); dolichyl-diphosphooligosaccharide---protein glycosyltransferase subunit MAGT1/TUSC3: 104268681, MAGT1 (104271209); oligosaccharyltransferase complex subunit OSTC: OSTC (104269262).
* Dolichol => Dolichyl phosphate. CTP + Dolichol <=> CDP + Dolichyl phosphate (R01018, EC 2.7.1.108). Catalysed by dolichol kinase: DOLK (104269211).
* GDP-mannose + Dolichyl phosphate => Dolichyl phosphate D-mannose. GDP-mannose + Dolichyl phosphate <=> GDP + Dolichyl phosphate D-mannose (R01009, EC 2.4.1.83). Catalysed by dolichol-phosphate mannosyltransferase: DPM1 (104273883); dolichol phosphate-mannose biosynthesis regulatory protein: DPM2 (104269271).
* Dolichyl diphosphate => Dolichyl phosphate. Dolichyl diphosphate + H2O <=> Dolichyl phosphate + Orthophosphate (R01004, EC 3.6.1.43). Catalysed by dolichyldiphosphatase: DOLPP1 (104271857).
* Polyprenol => Dolichol. Dolichol + NADP+ <=> Polyprenol + NADPH + H+ (R12299, EC 1.3.1.94). Catalysed by 3-oxo-5-alpha-steroid 4-dehydrogenase 3 / polyprenol reductase: SRD5A3 (104267397).
* Polyprenol => ditrans,polycis-Polyprenal. Polyprenol + NAD+ <=> ditrans,polycis-Polyprenal + NADH + H+ (R13402, EC 1.1.1.441). Catalysed by polyprenol dehydrogenase [NAD(P)H]: DHRSX (104277161).
* ditrans,polycis-Polyprenal => Dolichal. Dolichal + NADP+ <=> ditrans,polycis-Polyprenal + NADPH + H+ (R13444, EC 1.3.1.94). Catalysed by 3-oxo-5-alpha-steroid 4-dehydrogenase 3 / polyprenol reductase: SRD5A3.
* Dolichal => Dolichol. Dolichol + NADP+ <=> Dolichal + NADPH + H+ (R13403, EC 1.1.1.441). Catalysed by polyprenol dehydrogenase [NAD(P)H]: DHRSX.

Interactions and regulation (reference wiring, genes placed by orthology)
* Key: -> activation, -| inhibition, => induced expression, =| repressed expression, --- binding, -+- dissociation, ..> indirect effect, -/- lost interaction, ... state change.
* MAN1B1 is linked to MAN1C1/104280472 [MAN1A_C] (relation type not given)

Other genes on the map
* ST6GAL2 (104279102): beta-galactoside alpha-2,6-sialyltransferase (sialyltransferase 2) [K00779; EC 2.4.3.1]

Modules complete in this genome
* N-glycan precursor biosynthesis (M00055)
* N-glycosylation by oligosaccharyltransferase (M00072)
